Arginine and proline metabolism in Streptomyces canus DSM 40275
Subsystem of EMBL GEMs Streptomyces canus DSM 40275, a genome-scale metabolic model of Streptomyces canus DSM 40275. It holds 40 reactions and 50 genes.
The model file names no subsystems; reactions are grouped by the subsystem or pathway that their identifiers have in BiGG, VMH, KEGG or MetaCyc, so a group may be only a fragment of its pathway.

- N2-Acetyl-L-ornithine + H2O => Acetate + Ornithine in the cytosol. Acetylornithine deacetylase (EC 3.5.1.16), encoded by WP_062052383.1.
- Carbamoyl phosphate + Ornithine <=> L-Citrulline + H+ + Phosphate in the cytosol. Ornithine carbamoyltransferase (EC 2.1.3.3), encoded by WP_062036066.1.
- L-Aspartate + ATP + L-Citrulline => AMP + N(omega)-(L-Arginino)succinate + H+ + Diphosphate in the cytosol. Argininosuccinate synthase (EC 6.3.4.5), encoded by WP_062035887.1.
- N(omega)-(L-Arginino)succinate <=> L-Arginine + Fumarate in the cytosol. Argininosuccinate lyase (EC 4.3.2.1), encoded by WP_062035887.1 or WP_062045168.1.
- L-Arginine + H+ => Agmatine + CO2 in the cytosol. Arginine decarboxylase (EC 4.1.1.19), encoded by WP_062046414.1.
- Agmatine + H2O => Putrescine + Urea in the cytosol. Agmatinase (EC 3.5.3.11), encoded by WP_062036891.1 or WP_062049591.1.
- 2-Oxoglutarate + Putrescine => 4-Aminobutanal + L-Glutamate in the cytosol. Putrescine Transaminase (EC 2.6.1.82), encoded by WP_062047063.1 or WP_062048102.1.
- 4-Aminobutanal + H2O + NAD+ => 4-Aminobutanoate + 2 H+ + NADH in the cytosol. Aminobutyraldehyde dehydrogenase (EC 1.2.1.3), encoded by WP_062045849.1 or WP_062048436.1 or WP_062051771.1 or WP_062052169.1.
- 4-Aminobutanoate + 2-Oxoglutarate => L-Glutamate + Succinic semialdehyde in the cytosol. 4-aminobutyrate transaminase (EC 2.6.1.19), encoded by WP_062045864.1 or WP_062047063.1.
- Acetyl-CoA + L-Glutamate => N-Acetyl-L-glutamate + CoA + H+ in the cytosol. N-acetylglutamate synthase (EC 2.3.1.1), encoded by OHT68_RS20760 or WP_062041087.1 or WP_062045190.1.
- N-Acetyl-L-glutamate + ATP => N-Acetyl-L-glutamyl 5-phosphate + ADP in the cytosol. Acetylglutamate kinase (EC 2.7.2.8), encoded by WP_062045188.1.
- N-Acetyl-L-glutamate 5-semialdehyde + NADP+ + Phosphate <=> N-Acetyl-L-glutamyl 5-phosphate + H+ + NADPH in the cytosol. N-acetyl-g-glutamyl-phosphate reductase (EC 1.2.1.38), encoded by WP_062045192.1.
- N2-Acetyl-L-ornithine + 2-Oxoglutarate <=> N-Acetyl-L-glutamate 5-semialdehyde + L-Glutamate in the cytosol. Acetylornithine transaminase (EC 2.6.1.11), encoded by WP_062045187.1 or WP_062048102.1.
- N-Acetyl-L-glutamate 5-semialdehyde + H2O => Acetate + L-Glutamate 5-semialdehyde in the cytosol. N-acetylornithine deacetylase, encoded by WP_062052383.1.
- L-Glutamate 5-semialdehyde => 1-Pyrroline-5-carboxylate + H+ + H2O in the cytosol. L-glutamate 5-semialdehyde dehydratase (spontaneous), spontaneous (no gene).
- 1-Pyrroline-5-carboxylate + 2 H2O + NAD+ => L-Glutamate + H+ + NADH in the cytosol. 1-pyrroline-5-carboxylate dehydrogenase (EC 1.5.1.12), encoded by WP_062039617.1 or WP_062045770.1 or WP_062052493.1.
- ATP + L-Glutamate => ADP + L-Glutamate 5-phosphate in the cytosol. Glutamate 5-kinase (EC 2.7.2.11), encoded by WP_062043334.1.
- L-Glutamate 5-phosphate + H+ + NADPH => L-Glutamate 5-semialdehyde + NADP+ + Phosphate in the cytosol. Glutamate-5-semialdehyde dehydrogenase (EC 1.2.1.41), encoded by OHT68_RS30990.
- L-Glutamate 5-phosphate + H+ + NADH => L-Glutamate 5-semialdehyde + NAD+ + Phosphate in the cytosol. Glutamate 5 semialdehyde dehydrogenase (EC 1.2.1.41), encoded by OHT68_RS30990.
- L-Glutamate + 2-keto-4-methylthiobutyrate => 2-Oxoglutarate + L-Methionine in the cytosol. 2-keto-4-methylthiobutyrate transamination (EC 2.6.1.5, 2.6.1.57), encoded by WP_062036312.1.
- 2-Oxoglutarate + Ornithine => L-Glutamate + L-Glutamate 5-semialdehyde in the cytosol. Ornithine transaminase (EC 2.6.1.13), encoded by WP_062046994.1 or WP_062048102.1.
- 1-Pyrroline-5-carboxylate + 2 H+ + NADPH => NADP+ + L-Proline in the cytosol. Pyrroline-5-carboxylate reductase (EC 1.5.1.2), encoded by WP_059209208.1.
- FAD + L-Proline => 1-Pyrroline-5-carboxylate + FADH2 + H+ in the cytosol. Proline dehydrogenase (EC 1.5.99.8), encoded by WP_062039617.1 or WP_062045769.1.
- 1-Pyrroline-5-carboxylate + 2 H+ + NADH => NAD+ + L-Proline in the cytosol. Pyrroline-5-carboxylate reductase(nadh) (EC 1.5.99.8), encoded by WP_059209208.1.
- H2O + NAD+ + Succinic semialdehyde => 2 H+ + NADH + Succinate in the cytosol. Succinate-semialdehyde dehydrogenase (NAD) (EC 1.2.1.24), encoded by WP_062036629.1 or WP_079162796.1 or WP_079163160.1 or (WP_062047020.1 and WP_062047569.1).
- H2O + NADP+ + Succinic semialdehyde => 2 H+ + NADPH + Succinate in the cytosol. Succinate-semialdehyde dehydrogenase (NADP) (EC 1.2.1.79), encoded by WP_062039197.1 or WP_062045405.1 or WP_062047020.1 or WP_062047064.1 or WP_062047569.1 or WP_079162796.1 or WP_079163160.1 or (WP_062047020.1 and WP_062047569.1).
- S-Adenosylmethioninamine + Putrescine => 5-Methylthioadenosine + H+ + Spermidine in the cytosol. Spermidine synthase (EC 2.5.1.16), encoded by WP_062049428.1.
- 5-Methylthioadenosine + Phosphate => Adenine + 5-Methylthio-5-deoxy-D-ribose 1-phosphate in the cytosol. 5  methylthioadenosine phosphorylase (EC 2.4.2.28), encoded by WP_062044823.1.
- 5-Methylthio-5-deoxy-D-ribose 1-phosphate <=> 5-Methylthio-5-deoxy-D-ribulose 1-phosphate in the cytosol. 5-methylthioribose-1-phosphate isomerase (EC 5.3.1.23), encoded by WP_062046572.1 or WP_062050752.1.
- 5-Methylthio-5-deoxy-D-ribulose 1-phosphate => H2O + 2,3-diketo-5-methylthio-1-phosphopentane in the cytosol. 5-Methylthio-5-deoxy-D-ribulose 1-phosphate dehydratase (EC 4.2.1.109), no gene assigned.
- H2O + O2 + 2,3-diketo-5-methylthio-1-phosphopentane => Formate + 2 H+ + Phosphate + 2-keto-4-methylthiobutyrate in the cytosol. 2,3-diketo-5-methylthio-1-phosphopentane degradation reaction, no gene assigned.
- L-Arginine + Pyruvate <=> L-Alanine + 2-Oxoarginine in the cytosol. L Arginine pyruvate transaminase (EC 2.6.1.84), no gene assigned.
- H+ + 2-Oxoarginine => CO2 + 4-Guanidinobutanal in the cytosol. Oxoarginine decarboxylase (EC 4.1.1.75), encoded by WP_062049589.1.
- H2O + NAD+ + 4-Guanidinobutanal => 2 H+ + NADH + 4 Guanidinobutanoate in the cytosol. 4 Guanidinobutanoate (EC 1.2.1.54), encoded by WP_062042350.1.
- H2O + 4 Guanidinobutanoate => 4-Aminobutanoate + Urea in the cytosol. 4-Guanidinobutanoate amidinohydrolase (EC 3.5.3.7), encoded by WP_062049591.1.
- Ornithine => Ammonium + L-Proline in the cytosol. Ornithine cyclodeaminase (EC 4.3.1.12), encoded by WP_062036417.1 or WP_062039113.1 or WP_062039193.1 or WP_062047834.1.
- S-Adenosyl-L-methionine + H+ => S-Adenosylmethioninamine + CO2 in the cytosol. Adenosylmethionine decarboxylase (EC 4.1.1.50), no gene assigned.
- H2O + L-Prolinylglycine => Glycine + L-Proline in the cytosol. Aminopeptidase (pro-gly), encoded by WP_062037705.1.
- 2 ATP + L-Glutamine + H2O + Bicarbonate => 2 ADP + Carbamoyl phosphate + L-Glutamate + 2 H+ + Phosphate in the cytosol. Carbamoyl-phosphate synthase (glutamine-hydrolysing) (EC 6.3.5.5), encoded by WP_062045029.1 or WP_062045031.1.
- 5-Methylthio-D-ribose + ATP => ADP + H+ + 5-Methylthio-5-deoxy-D-ribose 1-phosphate in the cytosol. 5-methylthioribose kinase (EC 2.7.1.100), encoded by WP_062046572.1.

Genes: WP_062045864.1, WP_062047063.1, WP_062045849.1, WP_062048436.1, WP_062051771.1, WP_062052169.1, WP_062045188.1, OHT68_RS20760, WP_062041087.1, WP_062045190.1, WP_062052383.1, WP_062045187.1, WP_062048102.1, WP_062036891.1, WP_062049591.1, WP_062045192.1, WP_062037705.1, WP_062046414.1, WP_062035887.1, WP_062045168.1, WP_062045029.1, WP_062045031.1, OHT68_RS30990, WP_062042350.1, WP_062043334.1, WP_062044823.1, WP_062046572.1, WP_062050752.1, WP_062049589.1, WP_062036066.1, WP_062036417.1, WP_062039113.1, WP_062039193.1, WP_062047834.1, WP_062046994.1, WP_062039617.1, WP_062045770.1, WP_062052493.1, WP_059209208.1, WP_062045769.1, WP_062049428.1, WP_062036629.1, WP_079162796.1, WP_079163160.1, WP_062047020.1, WP_062047569.1, WP_062039197.1, WP_062045405.1, WP_062047064.1, WP_062036312.1